Clusters of the STRING functional association network
Organism: Amycolatopsis mediterranei S699

Tetracyclin repressor-like, C-terminal domain superfamily: RAM_RS05485, RAM_RS06805, RAM_RS07300, RAM_RS15335, RAM_RS15500, RAM_RS18115, RAM_RS18145, RAM_RS20015, RAM_RS20020, RAM_RS20025, RAM_RS32375, RAM_RS32380, RAM_RS32550, RAM_RS35975, RAM_RS43370
Tetracyclin repressor-like, C-terminal domain superfamily: RAM_RS05485, RAM_RS06805, RAM_RS07300, RAM_RS15335, RAM_RS15500, RAM_RS18115, RAM_RS18145, RAM_RS32550, RAM_RS35975, RAM_RS43370
Tetracyclin repressor-like, C-terminal domain superfamily: RAM_RS05485, RAM_RS07300, RAM_RS15335, RAM_RS18145, RAM_RS32550
Mixed, incl. PA14 domain, and Peptidase S8, subtilisin, His-active site: RAM_RS10035, RAM_RS10040, RAM_RS19780, RAM_RS20665, RAM_RS34050
MftR, C-terminal, and DNA-binding HTH domain, TetR-type, conserved site: RAM_RS14830, RAM_RS19355, RAM_RS22000, RAM_RS32735, RAM_RS37115
Mixed, incl. Tetracyclin repressor-like, C-terminal domain 34, and NAD-dependent epimerase/dehydratase: RAM_RS04705, RAM_RS04710, RAM_RS07200, RAM_RS18330, RAM_RS19855, RAM_RS19860, RAM_RS20915, RAM_RS27615, RAM_RS33045, RAM_RS34165, RAM_RS34170, HcaR-4, RAM_RS35385, RAM_RS35390, RAM_RS46385, RAM_RS46390
Mixed, incl. NAD-dependent epimerase/dehydratase, and MftR, C-terminal: RAM_RS04705, RAM_RS04710, RAM_RS07200, RAM_RS20915, RAM_RS34165, RAM_RS34170, HcaR-4, RAM_RS35385, RAM_RS35390, RAM_RS46385, RAM_RS46390
MftR, C-terminal, and NAD-dependent epimerase/dehydratase: RAM_RS04705, RAM_RS04710, RAM_RS07200, RAM_RS20915, RAM_RS35385, RAM_RS35390
Tetracyclin repressor-like, C-terminal domain 34, and DNA-binding HTH domain, TetR-type, conserved site: RAM_RS18330, RAM_RS19855, RAM_RS19860, RAM_RS27615, RAM_RS33045
Mixed, incl. MftR, C-terminal, and Drug resistance transporter EmrB-like: RAM_RS28480, RAM_RS28485, RAM_RS28490, RAM_RS28495, RAM_RS51165, RAM_RS28500, RAM_RS28505
Mixed, incl. Transcription regulators MarR/SlyA-like, and MDMPI C-terminal: RAM_RS05775, RAM_RS08190, RAM_RS08195, RAM_RS08200, RAM_RS08205, RAM_RS08210, RAM_RS08215, RAM_RS25510, RAM_RS25880, HcaR-3, RAM_RS28210, RAM_RS28215, RAM_RS28220, RAM_RS32785, RAM_RS32790
Mixed, incl. Endomembrane system, and mRNA catabolic process: RAM_RS05775, RAM_RS08200, RAM_RS25510, RAM_RS25880, HcaR-3, RAM_RS28210, RAM_RS28215, RAM_RS28220, RAM_RS32785, RAM_RS32790
mRNA catabolic process, and Transcription regulators MarR/SlyA-like: RAM_RS05775, RAM_RS08200, RAM_RS25510, RAM_RS32785, RAM_RS32790
Mixed, incl. Lipid glycosylation, and UTP:glucose-1-phosphate uridylyltransferase activity: RAM_RS49085, RAM_RS05280, RAM_RS05285, RAM_RS05290, RAM_RS05295, RAM_RS05300, RAM_RS19895, RAM_RS19900, RAM_RS19905, RAM_RS19910, RAM_RS27625
Mixed, incl. MDMPI C-terminal, and Vitamin B6 metabolism: RAM_RS08190, RAM_RS08195, RAM_RS08205, RAM_RS08210, RAM_RS08215
Mixed, incl. MftR, C-terminal, and Activator of Hsp90 ATPase homologue 1-like, C-terminal: RAM_RS23465, RAM_RS23470, RAM_RS23475, RAM_RS23480, RAM_RS23485
Mixed, incl. ATPase-coupled ion transmembrane transporter activity, and Acyltransferase family: RAM_RS05280, RAM_RS05285, RAM_RS05290, RAM_RS05295, RAM_RS05300
Mixed, incl. Tetracyclin repressor-like, C-terminal domain, and Ubiquinone metabolic process: RAM_RS01975, RAM_RS04245, RAM_RS04250, RAM_RS07275, RAM_RS08860, RAM_RS16785, RAM_RS16810, RAM_RS16815, RAM_RS16820, RAM_RS16825, RAM_RS16830, RAM_RS18090, RAM_RS26995, RAM_RS27000, RAM_RS32325, RAM_RS37690
Tetracyclin repressor-like, C-terminal domain: RAM_RS01975, RAM_RS07275, RAM_RS08860, RAM_RS16785, RAM_RS18090, RAM_RS32325
Mixed, incl. Ubiquinone metabolic process, and Concanavalin A-like lectin/glucanases superfamily: RAM_RS16810, RAM_RS16815, RAM_RS16820, RAM_RS16825, RAM_RS16830, RAM_RS37690
Mixed, incl. FAD-binding domain, and Tetracycline repressor TetR, C-terminal: RAM_RS00310, RAM_RS04835, RAM_RS06295, RAM_RS06300, RAM_RS06410, RAM_RS06455, RAM_RS11985, RAM_RS11990, RAM_RS11995, RAM_RS12000, RAM_RS12300, RAM_RS14025, RAM_RS14030, RAM_RS14695, RAM_RS18070, RAM_RS18075, RAM_RS18870, RAM_RS18875, RAM_RS18880, RAM_RS19960, RAM_RS19965, RAM_20245, RAM_RS19975, RAM_RS21215, RAM_RS21220, RAM_RS21225, RAM_RS21430, RAM_RS21670, RAM_RS22170, RAM_RS23065, RAM_RS23070, RAM_RS23630, RAM_RS23635, RAM_RS23640, RAM_RS25720, RAM_RS25725, RAM_RS25730, RAM_RS25735, RAM_RS25740, RAM_RS25745, RAM_RS25975, RAM_RS27335, RAM_RS27345, RAM_RS27350, RAM_RS27355, RAM_RS28110, MhpA-5, SlyA-2, RAM_RS30010, RAM_RS34235, RAM_RS35720, RAM_RS39095, RAM_RS39100, RAM_RS39105, RAM_RS39110, RAM_RS39485, rdmE, RAM_RS44440, RAM_RS44445, RAM_RS46210
Mixed, incl. FAD-binding domain, and Tetracycline repressor TetR, C-terminal: RAM_RS00310, RAM_RS04835, RAM_RS06295, RAM_RS06300, RAM_RS06410, RAM_RS06455, RAM_RS11985, RAM_RS11990, RAM_RS11995, RAM_RS12000, RAM_RS12300, RAM_RS14025, RAM_RS14030, RAM_RS14695, RAM_RS18070, RAM_RS18075, RAM_RS18870, RAM_RS18875, RAM_RS18880, RAM_RS19960, RAM_RS19965, RAM_20245, RAM_RS19975, RAM_RS21215, RAM_RS21220, RAM_RS21225, RAM_RS21670, RAM_RS23065, RAM_RS23070, RAM_RS25720, RAM_RS25725, RAM_RS25730, RAM_RS25735, RAM_RS25740, RAM_RS25745, RAM_RS25975, RAM_RS27335, RAM_RS27345, RAM_RS27350, RAM_RS27355, RAM_RS28110, MhpA-5, SlyA-2, RAM_RS30010, RAM_RS35720, RAM_RS39095, RAM_RS39100, RAM_RS39105, RAM_RS39110, RAM_RS39485, rdmE, RAM_RS44440, RAM_RS44445, RAM_RS46210
Mixed, incl. FAD-binding domain, and Tetracycline repressor TetR, C-terminal: RAM_RS00310, RAM_RS04835, RAM_RS06295, RAM_RS06300, RAM_RS06410, RAM_RS06455, RAM_RS11985, RAM_RS11990, RAM_RS11995, RAM_RS12000, RAM_RS12300, RAM_RS14025, RAM_RS14030, RAM_RS14695, RAM_RS18070, RAM_RS18075, RAM_RS18870, RAM_RS18875, RAM_RS18880, RAM_RS21215, RAM_RS21220, RAM_RS21225, RAM_RS21670, RAM_RS23065, RAM_RS23070, RAM_RS25720, RAM_RS25725, RAM_RS25730, RAM_RS25735, RAM_RS25740, RAM_RS25745, RAM_RS25975, RAM_RS27335, RAM_RS27345, RAM_RS27350, RAM_RS27355, RAM_RS28110, MhpA-5, SlyA-2, RAM_RS30010, RAM_RS35720, RAM_RS39485, rdmE, RAM_RS44440, RAM_RS44445, RAM_RS46210
FAD-binding domain, and Tetracycline repressor TetR, C-terminal: RAM_RS00310, RAM_RS04835, RAM_RS06295, RAM_RS06300, RAM_RS06410, RAM_RS06455, RAM_RS11995, RAM_RS12000, RAM_RS12300, RAM_RS14025, RAM_RS14030, RAM_RS14695, RAM_RS18070, RAM_RS18075, RAM_RS18870, RAM_RS18875, RAM_RS18880, RAM_RS21215, RAM_RS21220, RAM_RS21225, RAM_RS21670, RAM_RS23065, RAM_RS23070, RAM_RS25975, RAM_RS27335, RAM_RS27345, RAM_RS27350, RAM_RS27355, MhpA-5, SlyA-2, RAM_RS35720, RAM_RS39485, rdmE, RAM_RS44440, RAM_RS44445, RAM_RS46210
FAD binding domain, and Tetracycline repressor TetR, C-terminal: RAM_RS00310, RAM_RS04835, RAM_RS06295, RAM_RS06300, RAM_RS06410, RAM_RS06455, RAM_RS11995, RAM_RS12000, RAM_RS12300, RAM_RS14025, RAM_RS14030, RAM_RS14695, RAM_RS18070, RAM_RS18075, RAM_RS18870, RAM_RS18875, RAM_RS18880, RAM_RS21215, RAM_RS21220, RAM_RS21225, RAM_RS21670, RAM_RS23065, RAM_RS23070, RAM_RS25975, RAM_RS35720, RAM_RS39485, rdmE, RAM_RS44440, RAM_RS44445, RAM_RS46210
FAD-binding domain, and Steroid biosynthetic process: RAM_RS04835, RAM_RS06295, RAM_RS06300, RAM_RS06410, RAM_RS06455, RAM_RS12300, RAM_RS14025, RAM_RS14030, RAM_RS14695, RAM_RS18070, RAM_RS18075, RAM_RS18870, RAM_RS18875, RAM_RS18880, RAM_RS21670, RAM_RS25975, RAM_RS35720, RAM_RS39485, rdmE, RAM_RS44440, RAM_RS44445, RAM_RS46210
FAD-binding domain, and Steroid biosynthetic process: RAM_RS04835, RAM_RS06410, RAM_RS06455, RAM_RS12300, RAM_RS14025, RAM_RS14030, RAM_RS14695, RAM_RS18070, RAM_RS18075, RAM_RS21670, RAM_RS25975, RAM_RS35720, RAM_RS39485, rdmE, RAM_RS44440, RAM_RS44445, RAM_RS46210
FAD-binding domain: RAM_RS06455, RAM_RS12300, RAM_RS14695, RAM_RS21670, RAM_RS25975, RAM_RS35720, RAM_RS39485, rdmE, RAM_RS44440, RAM_RS44445, RAM_RS46210
NAD(P)-binding Rossmann-like domain, and FAD-binding domain: RAM_RS06455, RAM_RS12300, RAM_RS14695, RAM_RS21670, RAM_RS39485, rdmE
FAD-binding domain: RAM_RS25975, RAM_RS35720, RAM_RS44440, RAM_RS44445, RAM_RS46210
DUF1883-like superfamily, and FAD binding domain: RAM_RS21215, RAM_RS21220, RAM_RS21225, RAM_RS23065, RAM_RS23070
Lipid glycosylation, and UTP:glucose-1-phosphate uridylyltransferase activity: RAM_RS19895, RAM_RS19900, RAM_RS19905, RAM_RS19910, RAM_RS27625
Mixed, incl. Positive regulation of transport, and Flavin-dependent monooxygenase TetX: RAM_RS25720, RAM_RS25725, RAM_RS25730, RAM_RS25735, RAM_RS25740, RAM_RS25745
Mixed, incl. NmrA-like domain, and Tetracyclin repressor-like, C-terminal domain: RAM_RS19960, RAM_RS19965, RAM_20245, RAM_RS19975, RAM_RS39095, RAM_RS39100, RAM_RS39105, RAM_RS39110
Mixed, incl. Cellular response to iron ion starvation, and MftR, C-terminal: RAM_RS21430, RAM_RS22170, RAM_RS23630, RAM_RS23635, RAM_RS23640, RAM_RS34235
Mixed, incl. Antibiotic biosynthesis monooxygenase, and Tetracyclin repressor-like, C-terminal domain 16: RAM_RS28600, RAM_29085, RAM_RS28610, RAM_RS28615, RAM_RS28620
Mixed, incl. Tetracycline repressor TetR, C-terminal, and Siderophore transport: RAM_RS06525, RAM_RS06640, RAM_RS06645, UvrA, RAM_RS06655, RAM_RS08265, RAM_RS16870, RAM_RS16875, RAM_RS30840, Qor-14, RAM_RS32070, RAM_RS32795, RAM_RS32800, RAM_RS32805, RAM_RS33430, RAM_RS33435, RAM_RS33440, RAM_RS33445, RAM_RS41595, RAM_RS41600, RAM_RS43390, RAM_RS43395, RAM_RS43400, RAM_RS48255
Mixed, incl. Siderophore transport, and Tetracycline repressor TetR, C-terminal: RAM_RS06640, RAM_RS06645, UvrA, RAM_RS06655, RAM_RS16870, RAM_RS16875, RAM_RS33430, RAM_RS33435, RAM_RS33440, RAM_RS33445, RAM_RS43390, RAM_RS43395, RAM_RS43400
Siderophore transport, and Tetracycline repressor TetR, C-terminal: RAM_RS06640, RAM_RS06645, UvrA, RAM_RS06655, RAM_RS33445
Mixed, incl. Siderophore transport, and Domain of unknown function DUF4440: RAM_RS33430, RAM_RS33435, RAM_RS33440, RAM_RS43390, RAM_RS43395, RAM_RS43400
